Organism: Triticum aestivum
Source: MapMan bin assignment (PLAZA 5.0)

Component VPS22 (4):
LOC123104500, LOC123112786, LOC123117088, LOC123122264

Component VPS25 (6):
- LOC123061637 (vacuolar protein sorting-associated protein 25)
- LOC123063708 (vacuolar protein sorting-associated protein 25)
- LOC123067031 (vacuolar protein sorting-associated protein 25)
- LOC123070257 (vacuolar protein sorting-associated protein 25)
- LOC123078706 (vacuolar protein sorting-associated protein 25)
- TraesCS3D03G1184100

Component VPS36 (3):
LOC123062387, LOC123071161, LOC123079520

MapMan bin: Vesicle trafficking > endocytic trafficking > ESCRT-mediated sorting > ESCRT-II complex
Identifier: 22.4.1.2
Parent bin: Vesicle trafficking > endocytic trafficking > ESCRT-mediated sorting
Child terms with annotated genes: Vesicle trafficking > endocytic trafficking > ESCRT-mediated sorting > ESCRT-II complex > component VPS22 (4); Vesicle trafficking > endocytic trafficking > ESCRT-mediated sorting > ESCRT-II complex > component VPS25 (6); Vesicle trafficking > endocytic trafficking > ESCRT-mediated sorting > ESCRT-II complex > component VPS36 (3)
